A KEGG organism pathway
Organism: Streptomyces armeniacus (Prokaryotes > Bacteria > Actinomycetota > Streptomyces)
Projected from a reference pathway through KEGG orthologs, so not all of it need apply to this organism.

Reaction sequence 1
1) L-Aspartate => 4-Phospho-L-aspartate. ATP + L-Aspartate <=> ADP + 4-Phospho-L-aspartate (R00480, EC 2.7.2.4). Catalysed by aspartate kinase: DVA86_31255.
2) 4-Phospho-L-aspartate => L-Aspartate 4-semialdehyde. L-Aspartate 4-semialdehyde + Orthophosphate + NADP+ <=> 4-Phospho-L-aspartate + NADPH + H+ (R02291, EC 1.2.1.11). Catalysed by aspartate-semialdehyde dehydrogenase: DVA86_31260, DVA86_34185.
3) L-Aspartate 4-semialdehyde => (2S,4S)-4-Hydroxy-2,3,4,5-tetrahydrodipicolinate. L-Aspartate 4-semialdehyde + Pyruvate <=> (2S,4S)-4-Hydroxy-2,3,4,5-tetrahydrodipicolinate + H2O (R10147, EC 4.3.3.7). Catalysed by 4-hydroxy-tetrahydrodipicolinate synthase: dapA (DVA86_10560), DVA86_13845, DVA86_24805.
4) (2S,4S)-4-Hydroxy-2,3,4,5-tetrahydrodipicolinate => 2,3,4,5-Tetrahydrodipicolinate. 2,3,4,5-Tetrahydrodipicolinate + NAD+ + H2O <=> (2S,4S)-4-Hydroxy-2,3,4,5-tetrahydrodipicolinate + NADH + H+ (R04198, EC 1.17.1.8). Catalysed by 4-hydroxy-tetrahydrodipicolinate reductase: DVA86_24830. Alternatively: 2,3,4,5-Tetrahydrodipicolinate + NADP+ + H2O <=> (2S,4S)-4-Hydroxy-2,3,4,5-tetrahydrodipicolinate + NADPH + H+ (R04199, EC 1.17.1.8). Catalysed by 4-hydroxy-tetrahydrodipicolinate reductase: DVA86_24830.
5) 2,3,4,5-Tetrahydrodipicolinate => N-Succinyl-2-L-amino-6-oxoheptanedioate. Succinyl-CoA + 2,3,4,5-Tetrahydrodipicolinate + H2O <=> CoA + N-Succinyl-2-L-amino-6-oxoheptanedioate (R04365, EC 2.3.1.117). Catalysed by 2,3,4,5-tetrahydropyridine-2,6-dicarboxylate N-succinyltransferase: dapD (DVA86_10535).
6) N-Succinyl-2-L-amino-6-oxoheptanedioate <=> N-Succinyl-LL-2,6-diaminoheptanedioate. N-Succinyl-LL-2,6-diaminoheptanedioate + 2-Oxoglutarate <=> N-Succinyl-2-L-amino-6-oxoheptanedioate + L-Glutamate (R04475, EC 2.6.1.17). Catalysed by acetylornithine/N-succinyldiaminopimelate aminotransferase: DVA86_05305; N-succinyldiaminopimelate aminotransferase: DVA86_03175.
7) N-Succinyl-LL-2,6-diaminoheptanedioate => LL-2,6-Diaminoheptanedioate. N-Succinyl-LL-2,6-diaminoheptanedioate + H2O <=> Succinate + LL-2,6-Diaminoheptanedioate (R02734, EC 3.5.1.18). Catalysed by succinyl-diaminopimelate desuccinylase: DVA86_29945.
8) LL-2,6-Diaminoheptanedioate <=> meso-2,6-Diaminoheptanedioate (R02735, EC 5.1.1.7). Catalysed by diaminopimelate epimerase: DVA86_30155.
9) meso-2,6-Diaminoheptanedioate => L-Lysine. meso-2,6-Diaminoheptanedioate <=> L-Lysine + CO2 (R00451, EC 4.1.1.20). Catalysed by diaminopimelate decarboxylase: DVA86_02585, DVA86_15930, lysA (DVA86_20630).

Further reactions
* meso-2,6-Diaminoheptanedioate => UDP-N-acetylmuramoyl-L-alanyl-gamma-D-glutamyl-meso-2,6-diaminopimelate. ATP + UDP-N-acetylmuramoyl-L-alanyl-D-glutamate + meso-2,6-Diaminoheptanedioate <=> ADP + Orthophosphate + UDP-N-acetylmuramoyl-L-alanyl-gamma-D-glutamyl-meso-2,6-diaminopimelate (R02788, EC 6.3.2.13). Catalysed by UDP-N-acetylmuramoyl-L-alanyl-D-glutamate--2,6-diaminopimelate ligase: DVA86_08290, DVA86_25985.
* UDP-N-acetylmuramoyl-L-alanyl-gamma-D-glutamyl-meso-2,6-diaminopimelate => UDP-N-acetylmuramoyl-L-alanyl-D-glutamyl-6-carboxy-L-lysyl-D-alanyl-D-alanine. ATP + UDP-N-acetylmuramoyl-L-alanyl-gamma-D-glutamyl-meso-2,6-diaminopimelate + D-Alanyl-D-alanine <=> ADP + Orthophosphate + UDP-N-acetylmuramoyl-L-alanyl-D-glutamyl-6-carboxy-L-lysyl-D-alanyl-D-alanine (R04617, EC 6.3.2.10). Catalysed by UDP-N-acetylmuramoyl-tripeptide--D-alanyl-D-alanine ligase: DVA86_08295.
* L-Homoserine <=> L-Aspartate 4-semialdehyde. L-Homoserine + NAD+ <=> L-Aspartate 4-semialdehyde + NADH + H+ (R01773, EC 1.1.1.3). Catalysed by homoserine dehydrogenase: DVA86_20635.
* L-Homoserine <=> L-Aspartate 4-semialdehyde. L-Homoserine + NADP+ <=> L-Aspartate 4-semialdehyde + NADPH + H+ (R01775, EC 1.1.1.3). Catalysed by homoserine dehydrogenase: DVA86_20635.

The pathway described above: Lysine biosynthesis - Streptomyces armeniacus
KEGG pathway sarm00300
Class: Metabolism > Amino acid metabolism

Modules complete in this genome
* Lysine biosynthesis, succinyl-DAP pathway, aspartate => lysine (M00016)
